A KEGG organism pathway
Organism: Nonomuraea gerenzanensis (Prokaryotes > Bacteria > Actinomycetota > Nonomuraea)
Derived from the reference map by orthology, which does not show that the pathway is active here.
Only part of this genome's gene assignments is listed here.

Genes:
  ligA (LCN96_48040): DNA ligase (NAD+) [K01972; EC 6.5.1.2]
  ligA (LCN96_51825): DNA ligase (NAD+) [K01972; EC 6.5.1.2]
  LCN96_49120: ATP-dependent DNA helicase UvrD2 [K03657; EC 5.6.2.4]
  LCN96_49160: ATP-dependent helicase [K03657; EC 5.6.2.4]
  uvrA (LCN96_36260): excinuclease ABC subunit A [K03701]
  uvrB (LCN96_18975): excinuclease ABC subunit B [K03702]
  uvrC (LCN96_36240): excinuclease ABC subunit C [K03703]
  mfd (LCN96_50430): transcription-repair coupling factor (superfamily II helicase) [K03723; EC 5.6.2.4]

The pathway described above: Nucleotide excision repair - Nonomuraea gerenzanensis
KEGG pathway ngn03420
Class: Genetic Information Processing > Replication and repair

Nucleotide excision repair (NER) is a mechanism to recognize and repair bulky DNA damage caused by compounds, environmental carcinogens, and exposure to UV-light. In humans hereditary defects in the NER pathway are linked to at least three diseases: xeroderma pigmentosum (XP), Cockayne syndrome (CS), and trichothiodystrophy (TTD). The repair of damaged DNA involves at least 30 polypeptides within two different sub-pathways of NER known as transcription-coupled repair (TCR-NER) and global genome repair (GGR-NER). TCR refers to the expedited repair of lesions located in the actively transcribed strand of genes by RNA polymerase II (RNAP II). In GGR-NER the first step of damage recognition involves XPC-hHR23B complex together with XPE complex (in prokaryotes, uvrAB complex). The following steps of GGR-NER and TCR-NER are similar.
